Pathway: Teichoic acid biosynthesis - Flammeovirga yaeyamensis
KEGG pathway fya00552
Organism: Flammeovirga yaeyamensis (Prokaryotes > Bacteria > Bacteroidota > Flammeovirga)
The steps and any description are KEGG's general ones. This genome's genes are matched to them by orthology.
Class: Metabolism > Glycan biosynthesis and metabolism

Teichoic acids (TAs) are a class of cell surface glycopolymers found in the cell wall of Gram-positive bacteria. They are anionic polymers consisting of glycerol phosphate (GroP) or ribitol phosphate (RboP) repeat units linked by phosphodiester bonds. There are two types of teichoic acids: wall teichoic acid (WTA), which is attached to peptidoglycan by a disaccharide linkage unit, and lipoteichoic acid (LTA), which is attached to the plasma membrane by the Glc-DAG anchor. The repat units of both WTA and LTA may further be modified by glycosyl residues and/or D-alanine esters, generating structural variations.

Reactions:
di-trans,poly-cis-Undecaprenyl diphosphate => di-trans,poly-cis-Undecaprenyl phosphate. di-trans,poly-cis-Undecaprenyl diphosphate + H2O <=> di-trans,poly-cis-Undecaprenyl phosphate + Orthophosphate (R05627, EC 3.6.1.27). Catalysed by undecaprenyl-diphosphatase: KMW28_16540; undecaprenyl-diphosphatase: KMW28_04855.
UDP-N-acetyl-D-glucosamine + di-trans,poly-cis-Undecaprenyl phosphate => N-Acetyl-alpha-D-glucosaminyl-diphospho-ditrans,octacis-undecaprenol. UDP-N-acetyl-D-glucosamine + di-trans,poly-cis-Undecaprenyl phosphate <=> N-Acetyl-alpha-D-glucosaminyl-diphospho-ditrans,octacis-undecaprenol + UMP (R12859, EC 2.7.8.33). Catalysed by UDP-GlcNAc:undecaprenyl-phosphate/decaprenyl-phosphate GlcNAc-1-phosphate transferase: KMW28_15110, KMW28_13835.
